One subsystem of Gut microbiome atlas model msp_0797, a genome-scale metabolic model of unclassified Ruminococcus (metagenomic species pangenome msp_0797): 11 reactions.
The model file names no subsystems; reactions are grouped by the subsystem or pathway that their identifiers have in BiGG, VMH, KEGG or MetaCyc, so a group may be only a fragment of its pathway.

reaction | equation | compartment | EC | gene rule | PMID
1-(5-Phospho-D-ribosyl)-ATP:pyrophosphate phosphoribosyl-transferase | ATP + PRPP → PPi + Phosphoribosyl-ATP | cytosol | 2.4.2.17 | - | -
Phosphoribosyl-ATP pyrophosphohydrolase | H2O + Phosphoribosyl-ATP → PPi + Phosphoribosyl-AMP | cytosol | 3.6.1.31 | - | -
1-(5-phospho-D-ribosyl)-AMP 1,6-hydrolase | H2O + Phosphoribosyl-AMP ⇌ phosphoribosylformiminoaicar-phosphate | cytosol | 3.5.4.19 | - | -
N-(5'-Phospho-D-ribosylformimino)-5-amino-1- | phosphoribosylformiminoaicar-phosphate ⇌ phosphoribulosylformimino-AICAR-phosphate | cytosol | 5.3.1.16 | - | -
Imidazole-glycerol-3-phosphate synthase | L-Glutamine + phosphoribulosylformimino-AICAR-phosphate → L-Glutamate + H+ + D-erythro-imidazol-glycerol-phosphate + AICAR | cytosol | 2.4.2.-, 4.1.3.-, 4.3.2.10 | - | -
N-Formimino-L-glutamate formiminohydrolase | L-Glutamate + Formamide → H2O + N-Formimino-L-glutamate | cytosol | 3.5.3.8 | - | -
5-Formiminotetrahydrofolate:L-glutamate N-formiminotransferase | L-Glutamate + 5-Formiminotetrahydrofolate ⇌ Tetrahydrofolate + N-Formimino-L-glutamate | cytosol | 2.1.2.5 | - | -
5-Amino-2-oxopentanoate:2-oxoglutarate aminotransferase | 2-Oxoglutarate + L-histidinol-phosphate ⇌ L-Glutamate + imidazole acetol-phosphate | cytosol | 2.6.1.9 | - | -
D-erythro-1-(Imidazol-4-yl)glycerol 3-phosphate hydro-lyase | D-erythro-imidazol-glycerol-phosphate → H2O + imidazole acetol-phosphate | cytosol | 4.2.1.19 | - | -
4-imidazolone-5-propanoate amidohydrolase | H2O + 4-Imidazolone-5-propanoate → N-Formimino-L-glutamate | cytosol | 3.5.2.7 | - | -
L-Histidinol-phosphate phosphohydrolase | H2O + L-histidinol-phosphate → Phosphate + H+ + L-Histidinol | cytosol | 3.1.3.15 | - | -

Subsystem: Histidine metabolism